EMBL GEMs Paenibacillus stellifer DSM 14472: Fatty Acid Metabolism
Organism: Paenibacillus stellifer DSM 14472
4 reactions.
The model file names no subsystems; reactions are grouped by the subsystem or pathway that their identifiers have in BiGG, VMH, KEGG or MetaCyc, so a group may be only a fragment of its pathway.

1. Fatty acid oxidation (n-C16:0) (FAO2)
   ATP + 8 CoA + 7 FAD + 7 H2O + Hexadecanoate (n-C16:0) + 7 NAD+ -> 8 Acetyl-CoA + AMP + 7 FADH2 + 7 H+ + 7 NADH + Diphosphate  (cytosol)

2. Fatty acid synthase  n C80   lumped reaction (FAS80_L), EC 2.3.1.85
   Acetyl-CoA + 8 H+ + 3 Malonyl-CoA + 6 NADPH -> 3 CO2 + 4 CoA + 2 H2O + 6 NADP+ + Octanoate (n-C8:0)  (cytosol)

3. Fatty acid synthase  n C180 (FAS180), EC 2.3.1.85
   3 H+ + Hexadecanoate (n-C16:0) + Malonyl-CoA + 2 NADPH -> CO2 + CoA + H2O + 2 NADP+ + Octadecanoate (n-C18:0)  (cytosol)

4. FAS200
   3 H+ + Malonyl-CoA + 2 NADPH + Octadecanoate (n-C18:0) -> CO2 + CoA + H2O + 2 NADP+ + Arachidic acid  (cytosol)